7-cyano-7-deazaguanine biosynthesis in Bizionia myxarmorum

Class: Purine metabolism. Proteins placed by automatic annotation (unreviewed entries).

Member: 6-carboxytetrahydropterin synthase (EC 4.1.2.50). Genes: ES674_09385 (A0A5D0R7U5), ES674_02430 (A0A5D0RAX9)
  7,8-dihydroneopterin 3'-triphosphate + H2O = 6-carboxy-5,6,7,8-tetrahydropterin + triphosphate + acetaldehyde + 2 H(+) [RHEA:27966]
Member: 7-carboxy-7-deazaguanine synthase (EC 4.3.99.3). Genes: queE (ES674_06605, A0A5D0RHH8)
  6-carboxy-5,6,7,8-tetrahydropterin + H(+) = 7-carboxy-7-carbaguanine + NH4(+) [RHEA:27974]
